One subsystem of AGORA2 Lachnospira pectinoschiza ERR1022352, a genome-scale metabolic model of Lachnospira pectinoschiza ERR1022352, version 2.01: 7 reactions and 6 genes.
Reactions are grouped by the subsystem they have in other AGORA2 strains.

1. Erythrose 4-phosphate dehydrogenase, EC 1.2.1.72
   D-Erythrose 4-phosphate + H2O + NAD+ ⇌ 4-Phospho-D-erythronate + 2 H+ + NADH  (cytoplasm)
   Genes: ERR1022352.contigs.RAST.CDS.633

2. Pyridoxine biosynthesis glutamine amidotransferase, EC 2.4.2.-
   Glyceraldehyde 3-phosphate + L-glutamine + D-ribulose 5-phosphate(2-) → L-glutamate + 3 H2O + H+ + phosphate + Pyridoxal 5-phosphate  (cytoplasm)
   Genes: ERR1022352.contigs.RAST.CDS.661 or ERR1022352.contigs.RAST.CDS.660

3. O-Phospho-4-hydroxy-L-threonine:2-oxoglutarate aminotransferase, EC 2.6.1.52
   L-glutamate + 2-Oxo-3-hydroxy-4-phosphobutanoate ⇌ 2-Oxoglutarate + O-Phospho-4-hydroxy-L-threonine  (cytoplasm)
   Genes: ERR1022352.contigs.RAST.CDS.1775

4. 4-Hydroxy-L-threonine synthase, EC 4.2.3.1
   H2O + O-Phospho-4-hydroxy-L-threonine → 4-Hydroxy-L-threonine + phosphate  (cytoplasm)
   Genes: ERR1022352.contigs.RAST.CDS.2444

5. Pyridoxamine Kinase, EC 2.7.1.35
   ATP + Pyridoxamine → ADP + H+ + Pyridoxamine 5-phosphate  (cytoplasm)
   Genes: ERR1022352.contigs.RAST.CDS.2455

6. Pyridoxal Kinase, EC 2.7.1.35
   ATP + Pyridoxal → ADP + H+ + Pyridoxal 5-phosphate  (cytoplasm)
   Genes: ERR1022352.contigs.RAST.CDS.2455

7. Pyridoxine Kinase, EC 2.7.1.35
   ATP + Pyridoxine → ADP + H+ + Pyridoxine 5-phosphate  (cytoplasm)
   Genes: ERR1022352.contigs.RAST.CDS.2455

Genes: ERR1022352.contigs.RAST.CDS.2444, ERR1022352.contigs.RAST.CDS.633, ERR1022352.contigs.RAST.CDS.1775, ERR1022352.contigs.RAST.CDS.661, ERR1022352.contigs.RAST.CDS.660, ERR1022352.contigs.RAST.CDS.2455

Subsystem: Vitamin B6 metabolism